A KEGG organism pathway
Organism: Haliotis rufescens (red abalone) (Eukaryotes > Animals > other Protostomes > Mollusks)
Derived from the reference map by orthology, which does not show that the pathway is active here.

[Reactions]
- L-Cysteine => 3-Sulfino-L-alanine. L-Cysteine + Oxygen <=> 3-Sulfino-L-alanine (R00893, EC 1.13.11.20). Catalysed by cysteine dioxygenase: 124115427.
- L-Cysteate => Taurine. L-Cysteate <=> Taurine + CO2 (R01682, EC 4.1.1.15, 4.1.1.29). Catalysed by glutamate decarboxylase: 124134753; sulfinoalanine decarboxylase / aspartate 1-decarboxylase: 124113230, 124135819, 124140236, 124140237.
- Taurine => 5-L-Glutamyl-taurine. (5-L-Glutamyl)-peptide + Taurine <=> Peptide + 5-L-Glutamyl-taurine (R01687, EC 2.3.2.2). Catalysed by gamma-glutamyltranspeptidase / glutathione hydrolase: 124131633; gamma-glutamyltranspeptidase / glutathione hydrolase / leukotriene-C4 hydrolase: 124115939, 124117927, 124124583, 124128147, 124145911, 124149698, 125379352.
- Taurine => Taurocholate. Choloyl-CoA + Taurine <=> CoA + Taurocholate (R03720, EC 2.3.1.65). Catalysed by bile acid-CoA:amino acid N-acyltransferase: 124137037, 124146464.
- 3-Sulfino-L-alanine => Hypotaurine. 3-Sulfino-L-alanine <=> Hypotaurine + CO2 (R02466, EC 4.1.1.15, 4.1.1.29). Catalysed by glutamate decarboxylase: 124134753; sulfinoalanine decarboxylase / aspartate 1-decarboxylase: 124113230, 124135819, 124140236, 124140237.
- Hypotaurine => Taurine. Hypotaurine + NADPH + H+ + Oxygen <=> Taurine + NADP+ + H2O (R12959, EC 1.8.1.-). Catalysed by dimethylaniline monooxygenase (N-oxide forming) / hypotaurine monooxygenase: 124119710, 124123855, 124123856, 124125183, 124125184, 124138746, 124144810, 124144813, 124144814, 124145549, 124148620, 124148621, 124148623, 124148640, 124148641, 124148644, 124148646.
- Cysteamine => Hypotaurine. Cysteamine + Oxygen <=> Hypotaurine (R02467, EC 1.13.11.19). Catalysed by cysteamine dioxygenase: 124137622, 124138050.

This pathway is Taurine and hypotaurine metabolism - Haliotis rufescens (red abalone).
KEGG pathway hrf00430
Class: Metabolism > Metabolism of other amino acids
